Pathway: Lysine biosynthesis - Streptomyces secundicynarae
KEGG pathway ssec00300
Organism: Streptomyces secundicynarae (Prokaryotes > Bacteria > Actinomycetota > Streptomyces)
Derived from the reference map by orthology, which does not show that the pathway is active here.
Only part of this genome's gene assignments is listed here.
Class: Metabolism > Amino acid metabolism

## Lysine biosynthesis, succinyl-DAP pathway, aspartate => lysine (module M00016, complete in this genome)
Step 1: L-Aspartate => 4-Phospho-L-aspartate. Reaction R00480.
Step 2: 4-Phospho-L-aspartate => L-Aspartate 4-semialdehyde. Reaction R02291.
Step 3: L-Aspartate 4-semialdehyde => (2S,4S)-4-Hydroxy-2,3,4,5-tetrahydrodipicolinate. Reaction R10147.
Step 4: (2S,4S)-4-Hydroxy-2,3,4,5-tetrahydrodipicolinate => 2,3,4,5-Tetrahydrodipicolinate. 2,3,4,5-Tetrahydrodipicolinate + NAD+ + H2O <=> (2S,4S)-4-Hydroxy-2,3,4,5-tetrahydrodipicolinate + NADH + H+ (R04198, EC 1.17.1.8). Catalysed by 4-hydroxy-tetrahydrodipicolinate reductase: dapB (ABZO29_13700). Alternatively: 2,3,4,5-Tetrahydrodipicolinate + NADP+ + H2O <=> (2S,4S)-4-Hydroxy-2,3,4,5-tetrahydrodipicolinate + NADPH + H+ (R04199, EC 1.17.1.8). Catalysed by 4-hydroxy-tetrahydrodipicolinate reductase: dapB.
Step 5: 2,3,4,5-Tetrahydrodipicolinate => N-Succinyl-2-L-amino-6-oxoheptanedioate. Succinyl-CoA + 2,3,4,5-Tetrahydrodipicolinate + H2O <=> CoA + N-Succinyl-2-L-amino-6-oxoheptanedioate (R04365, EC 2.3.1.117). Catalysed by 2,3,4,5-tetrahydropyridine-2,6-dicarboxylate N-succinyltransferase: dapD (ABZO29_34025).
Step 6: N-Succinyl-2-L-amino-6-oxoheptanedioate <=> N-Succinyl-LL-2,6-diaminoheptanedioate. Reaction R04475.
Step 7: N-Succinyl-LL-2,6-diaminoheptanedioate => LL-2,6-Diaminoheptanedioate. N-Succinyl-LL-2,6-diaminoheptanedioate + H2O <=> Succinate + LL-2,6-Diaminoheptanedioate (R02734, EC 3.5.1.18). Catalysed by succinyl-diaminopimelate desuccinylase: dapE (ABZO29_16720).
Step 8: LL-2,6-Diaminoheptanedioate <=> meso-2,6-Diaminoheptanedioate (R02735, EC 5.1.1.7). Catalysed by diaminopimelate epimerase: dapF (ABZO29_13400).
Step 9: meso-2,6-Diaminoheptanedioate => L-Lysine. meso-2,6-Diaminoheptanedioate <=> L-Lysine + CO2 (R00451, EC 4.1.1.20). Catalysed by diaminopimelate decarboxylase: lysA (ABZO29_15580).

## Further reactions
- 2-Oxoadipate <=> L-2-Aminoadipate. L-2-Aminoadipate + 2-Oxoglutarate <=> 2-Oxoadipate + L-Glutamate (R01939, EC 2.6.1.39). Catalysed by 2-aminoadipate transaminase: ABZO29_19840.
- UDP-N-acetylmuramoyl-L-alanyl-gamma-D-glutamyl-meso-2,6-diaminopimelate => UDP-N-acetylmuramoyl-L-alanyl-D-glutamyl-6-carboxy-L-lysyl-D-alanyl-D-alanine. ATP + UDP-N-acetylmuramoyl-L-alanyl-gamma-D-glutamyl-meso-2,6-diaminopimelate + D-Alanyl-D-alanine <=> ADP + Orthophosphate + UDP-N-acetylmuramoyl-L-alanyl-D-glutamyl-6-carboxy-L-lysyl-D-alanyl-D-alanine (R04617, EC 6.3.2.10). Catalysed by UDP-N-acetylmuramoyl-tripeptide--D-alanyl-D-alanine ligase: murF (ABZO29_32930).

## Modules complete in this genome
- Lysine biosynthesis, succinyl-DAP pathway, aspartate => lysine (M00016)
